Gluconeogenesis in Hippea maritima DSM 10411

Class: Carbohydrate biosynthesis. Proteins placed by automatic annotation (unreviewed entries).

Member: fructose-bisphosphatase (EC 3.1.3.11). Genes: fbp (Hipma_0344, F2LTJ6)
  beta-D-fructose 1,6-bisphosphate + H2O = beta-D-fructose 6-phosphate + phosphate [RHEA:11064]
Member: pyruvate, water dikinase (EC 2.7.9.2). Genes: Hipma_0076 (F2LWS8)
  pyruvate + ATP + H2O = phosphoenolpyruvate + AMP + phosphate + 2 H(+) [RHEA:11364]
Member: triose-phosphate isomerase (EC 5.3.1.1). Genes: tpiA (Hipma_0159, F2LX80)
  D-glyceraldehyde 3-phosphate = dihydroxyacetone phosphate [RHEA:18585]
